# Fructose and mannose metabolism - Trichormus variabilis
KEGG pathway ava00051
Organism: Trichormus variabilis (Prokaryotes > Bacteria > Cyanobacteriota > Trichormus)
Derived from the reference map by orthology, which does not show that the pathway is active here.
Class: Metabolism > Carbohydrate metabolism

## GDP-Man biosynthesis, Fru-6P => GDP-Man (module M01000, complete in this genome)
1) D-Fructose 6-phosphate <=> D-Mannose 6-phosphate. D-Mannose 6-phosphate <=> D-Fructose 6-phosphate (R00772, EC 5.3.1.8). Catalysed by mannose-6-phosphate isomerase: Ava_1292, Ava_1405.
2) D-Mannose 6-phosphate <=> D-Mannose 1-phosphate (R01818, EC 5.4.2.8). Catalysed by mannose-1-phosphate guanylyltransferase / phosphomannomutase: Ava_0182.
3) D-Mannose 1-phosphate => GDP-mannose. GTP + D-Mannose 1-phosphate <=> Diphosphate + GDP-mannose (R00885, EC 2.7.7.13). Catalysed by mannose-1-phosphate guanylyltransferase: Ava_3422; mannose-1-phosphate guanylyltransferase: Ava_2680; mannose-1-phosphate guanylyltransferase / phosphomannomutase: Ava_0182.

## GDP-L-Fuc biosynthesis, GDP-Man => GDP-L-Fuc (module M01016, complete in this genome)
1) GDP-mannose => GDP-4-dehydro-6-deoxy-D-mannose. GDP-mannose <=> GDP-4-dehydro-6-deoxy-D-mannose + H2O (R00888, EC 4.2.1.47). Catalysed by GDPmannose 4,6-dehydratase: Ava_2097, Ava_3444.
2) GDP-4-dehydro-6-deoxy-D-mannose => GDP-L-fucose. GDP-L-fucose + NADP+ <=> GDP-4-dehydro-6-deoxy-D-mannose + NADPH + H+ (R05692, EC 1.1.1.271). Catalysed by GDP-L-fucose synthase: Ava_2096.

## Further reactions
- D-Fructose => D-Fructose 6-phosphate. ATP + D-Fructose <=> ADP + D-Fructose 6-phosphate (R00760, EC 2.7.1.4). Catalysed by fructokinase: Ava_2919.
- D-Fructose 6-phosphate => D-Fructose 1,6-bisphosphate. ATP + D-Fructose 6-phosphate <=> ADP + D-Fructose 1,6-bisphosphate (R00756, EC 2.7.1.11). Catalysed by ATP-dependent phosphofructokinase / diphosphate-dependent phosphofructokinase: Ava_3044.
- D-Fructose 1,6-bisphosphate => D-Fructose 6-phosphate. D-Fructose 1,6-bisphosphate + H2O <=> D-Fructose 6-phosphate + Orthophosphate (R00762, EC 3.1.3.11). Catalysed by fructose-1,6-bisphosphatase I: Ava_1680; fructose-1,6-bisphosphatase II / sedoheptulose-1,7-bisphosphatase: Ava_3697.
- D-Fructose 6-phosphate <=> D-Fructose 1,6-bisphosphate. Diphosphate + D-Fructose 6-phosphate <=> Orthophosphate + D-Fructose 1,6-bisphosphate (R00764, EC 2.7.1.90). Catalysed by ATP-dependent phosphofructokinase / diphosphate-dependent phosphofructokinase: Ava_3044.
- D-Fructose 1,6-bisphosphate <=> D-Glyceraldehyde 3-phosphate. D-Fructose 1,6-bisphosphate <=> Glycerone phosphate + D-Glyceraldehyde 3-phosphate (R01068, EC 4.1.2.13). Catalysed by fructose-bisphosphate aldolase, class II: Ava_2492; fructose-bisphosphate aldolase, class I: Ava_1590.
- D-Glyceraldehyde 3-phosphate <=> Glycerone phosphate (R01015, EC 5.3.1.1). Catalysed by triosephosphate isomerase (TIM): Ava_3290.
- D-Fructose 1-phosphate <=> Glycerone phosphate + D-Glyceraldehyde (R02568, EC 4.1.2.13). Catalysed by fructose-bisphosphate aldolase, class II: Ava_2492; fructose-bisphosphate aldolase, class I: Ava_1590.
- D-Sorbitol <=> D-Fructose. D-Sorbitol + NAD+ <=> D-Fructose + NADH + H+ (R00875, EC 1.1.1.14). Catalysed by L-iditol 2-dehydrogenase: Ava_0154, Ava_2347.

## Compounds on the reference map, across all species
D-Fructose 6-phosphate; D-Fructose; GDP-mannose; Glycerone phosphate; D-Glyceraldehyde 3-phosphate; D-Mannose; (S)-Lactate; L-Sorbose; alpha-D-Glucose; D-Mannose 6-phosphate; GDP-L-fucose; D-Fructose 1,6-bisphosphate; Mannitol; (S)-Lactaldehyde; Mannan; L-Rhamnose; D-Glyceraldehyde; D-Mannose 1-phosphate; D-Mannitol 1-phosphate; beta-D-Fructose 2,6-bisphosphate; D-Sorbitol; L-Rhamnulose; GDP-D-mannuronate; L-Fucose; D-Fructose 1-phosphate; Sorbitol 6-phosphate; L-Fuculose 1-phosphate; L-Rhamnulose 1-phosphate; GDP-4-dehydro-6-deoxy-D-mannose; Fructan; D-Allose; L-Fuconate; L-Fuculose; (Alginate)n; L-Rhamnonate; L-Rhamnofuranose; 1,4-beta-D-Mannan; Sorbose 1-phosphate; D-Allose 6-phosphate; GDP-6-deoxy-D-talose; L-Fucose 1-phosphate; L-Rhamnono-1,4-lactone; GDP-6-deoxy-D-mannose; beta-D-Fructose 2-phosphate; 2-Dehydro-3-deoxy-L-fuconate; 2-Dehydro-3-deoxy-L-rhamnonate; (beta-D-Mannuronate)n; Oligouronide with 4-deoxy-alpha-L-erythro-hex-4-enopyranuronosyl group; ADP-mannose; 2-(alpha-D-Mannosyl)-3-phosphoglycerate; 2-O-(alpha-D-Mannosyl)-D-glycerate; L-Fucono-1,5-lactone; D-Allulose 6-phosphate; 2,4-Diketo-3-deoxy-L-fuconate; beta-L-Fucopyranose

## Modules complete in this genome
- GDP-L-Fuc biosynthesis, GDP-Man => GDP-L-Fuc (M01016)
- GDP-Man biosynthesis, Fru-6P => GDP-Man (M01000)

## Related pathways
- Glycolysis / Gluconeogenesis; Galactose metabolism; Ascorbate and aldarate metabolism; Amino sugar and nucleotide sugar metabolism; Pyruvate metabolism
